Ubiquinone and other terpenoid-quinone biosynthesis in unclassified Candidatus Gastranaerophilales (metagenomic species pangenome msp_1095)
Subsystem of Gut microbiome atlas model msp_1095, a genome-scale metabolic model of unclassified Candidatus Gastranaerophilales (metagenomic species pangenome msp_1095). It holds 6 reactions.
The model file names no subsystems; reactions are grouped by the subsystem or pathway that their identifiers have in BiGG, VMH, KEGG or MetaCyc, so a group may be only a fragment of its pathway.

- 2-Oxoglutarate + L-Tyrosine <=> L-Glutamate + p-hydroxyphenylpyruvate in the cytosol. L-Tyrosine:2-oxoglutarate aminotransferase (EC 2.6.1.1, 2.6.1.1, 2.6.1.9, 2.6.1.5, 2.6.1.57, 2.6.1.9), no gene assigned.
- Chorismate <=> Isochorismate in the cytosol. Chorismate hydroxymutase (EC 5.4.4.2, 5.4.99.6), no gene assigned.
- S-Adenosyl-L-methionine + 2-Octaprenyl-6-methoxy-1,4-benzoquinone => S-Adenosyl-homocysteine + H+ + 2-Octaprenyl-3-methyl-6-methoxy-1,4-benzoquinone in the cytosol. rxn03397 (EC 2.1.1.-), no gene assigned.
- 1-4-Dihydroxy-2-naphthoate + Phytyl diphosphate => CO2 + PPi + H+ + Demethylphylloquinone in the cytosol. rxn04673 (EC 2.5.1.-), no gene assigned.
- S-Adenosyl-L-methionine + Demethylphylloquinone => S-Adenosyl-homocysteine + H+ + Vitamin K1 in the cytosol. rxn04674 (EC 2.1.1.-), no gene assigned.
- S-Adenosyl-L-methionine + H+ + 2dmmq7 => S-Adenosyl-homocysteine + mql7 in the cytosol. s-adenosylmethione:2-demethylmenaquinol methyltransferase (EC 2.1.1.-), no gene assigned.